Organism: Mesorhizobium prunaredense. Proteins placed by automatic annotation (unreviewed entries).

Sub-pathway: heme A from heme O
Step 1 of 1: heme a synthase (EC 1.17.99.9). Genes: ctaA (BQ8794_10204, A0A1R3V297)
  Fe(II)-heme o + 2 A + H2O = Fe(II)-heme a + 2 AH2 [RHEA:63388]

Pathway: heme A biosynthesis (porphyrin-containing compound metabolism) in Mesorhizobium prunaredense.
